MapMan bin: Enzyme classification > EC_1 oxidoreductases > EC_1.10 oxidoreductase acting on diphenol or related substance as donor
Species: Cucumis sativus L.
Database: MapMan bin assignment (PLAZA 5.0)
Identifier: 50.1.10
Parent bin: Enzyme classification > EC_1 oxidoreductases

Genes assigned to this bin (28):
CsaV3_6G039610 CsaV3_4G017640 CsaV3_4G025870 CsaV3_4G017610 CsaV3_4G037070 CsaV3_1G036510 CsaV3_6G002020 CsaV3_5G005960 CsaV3_6G043000 CsaV3_4G005700 CsaV3_1G042200 CsaV3_5G017570 CsaV3_4G017620 CsaV3_6G045670 CsaV3_7G001430 CsaV3_1G010660 CsaV3_1G042190 CsaV3_7G006240 CsaV3_1G042210 CsaV3_1G007050 CsaV3_7G003530 CsaV3_2G016920 CsaV3_7G027110 CsaV3_5G035880 CsaV3_3G016160
CsaV3_5G003960 CsaV3_4G017670 CsaV3_1G004990
